One subsystem of EMBL GEMs Mycobacterium aurum, a genome-scale metabolic model of Mycobacterium aurum: 40 reactions and 36 genes.
The model file names no subsystems; reactions are grouped by the subsystem or pathway that their identifiers have in BiGG, VMH, KEGG or MetaCyc, so a group may be only a fragment of its pathway.

- 3-Oxooctadecanoyl-CoA + CoA <-> Acetyl-CoA + Palmitoyl-CoA (n-C16:0CoA) in the cytosol. Acetyl-CoA acyltransferase (hexadecanoyl-CoA), (r), encoded by WP_087021135.1 or WP_087026221.1 or WP_087027648.1 or WP_087028725.1 or WP_087029494.1.
- 2 Acetyl-CoA <-> Acetoacetyl-CoA + CoA in the cytosol. Acetyl-CoA C-acetyltransferase (EC 2.3.1.9), encoded by WP_087021135.1 or WP_087025584.1 or WP_087026221.1 or WP_087026424.1 or WP_087026459.1 or WP_087027648.1 or WP_087028725.1 or WP_087029494.1 or WP_087031347.1.
- Acetoacetyl-CoA + CoA -> 2 Acetyl-CoA in the cytosol. 3-ketoacyl-CoA thiolase (EC 2.3.1.9), encoded by WP_087026221.1 or WP_087029494.1.
- Acetyl-CoA + Butanoyl-CoA <-> 3-Oxohexanoyl-CoA + CoA in the cytosol. Acetyl-CoA C-acyltransferase (butanoyl-CoA) (r) (EC 2.3.1.9), encoded by WP_087021135.1 or WP_087026221.1 or WP_087026424.1 or WP_087027648.1 or WP_087028725.1 or WP_087029494.1.
- Acetyl-CoA + Hexanoyl-CoA (n-C6:0CoA) <-> 3-Oxooctanoyl-CoA + CoA in the cytosol. Acetyl-CoA C-acyltransferase (hexanoyl-CoA) (r) (EC 2.3.1.9), encoded by WP_087021135.1 or WP_087026221.1 or WP_087026424.1 or WP_087027648.1 or WP_087028725.1 or WP_087029494.1.
- Acetyl-CoA + Octanoyl-CoA (n-C8:0CoA) <-> 3-Oxodecanoyl-CoA + CoA in the cytosol. Acetyl-CoA C-acyltransferase (octanoyl-CoA) (r) (EC 2.3.1.9), encoded by WP_087021135.1 or WP_087026221.1 or WP_087026424.1 or WP_087027648.1 or WP_087028725.1 or WP_087029494.1.
- Acetyl-CoA + Dodecanoyl-CoA (n-C12:0CoA) <-> 3-Oxotetradecanoyl-CoA + CoA in the cytosol. Acetyl-CoA C-acyltransferase (dodecanoyl-CoA) (r) (EC 2.3.1.9), encoded by WP_087021135.1 or WP_087026221.1 or WP_087026424.1 or WP_087027648.1 or WP_087028725.1 or WP_087029494.1.
- Acetyl-CoA + Tetradecanoyl-CoA (n-C14:0CoA) <-> 3-Oxohexadecanoyl-CoA + CoA in the cytosol. Acetyl-CoA C-acyltransferase (tetradecanoyl-CoA) (r) (EC 2.3.1.9), encoded by WP_087021135.1 or WP_087026221.1 or WP_087026424.1 or WP_087027648.1 or WP_087028725.1 or WP_087029494.1.
- Acetyl-CoA + ATP + Bicarbonate -> ADP + H+ + Malonyl-CoA + Phosphate in the cytosol. Acetyl-CoA carboxylase (EC 6.4.1.2), encoded by (WP_073857898.1 and WP_087028296.1) or (WP_087020129.1 and WP_087020132.1) or (WP_087020132.1 and WP_087027067.1).
- Acyl carrier protein + Malonyl-CoA <-> CoA + Malonyl-[acyl-carrier protein] in the cytosol. Malonyl-CoA-ACP transacylase (EC 2.3.1.86), encoded by WP_087024685.1 or WP_087031396.1.
- Acetyl-ACP + H+ + Malonyl-[acyl-carrier protein] -> Acyl carrier protein + Acetoacetyl-ACP + CO2 in the cytosol. Beta-ketoacyl-ACP synthase (EC 2.3.1.86), encoded by WP_087032656.1.
- Acyl carrier protein + Acetyl-CoA <-> Acetyl-ACP + CoA in the cytosol. Acetyl-CoA ACP transacylase (EC 2.3.1.86), encoded by WP_087032656.1.
- Acetyl-CoA + H+ + Malonyl-[acyl-carrier protein] -> Acetoacetyl-ACP + CO2 + CoA in the cytosol. Beta-ketoacyl-ACP synthase (2) (EC 2.3.1.180), encoded by WP_087032656.1.
- FAD + Palmitoyl-CoA (n-C16:0CoA) <-> FADH2 + Trans-Hexadec-2-enoyl-CoA in the cytosol. Acyl-CoA dehydrogenase (hexadecanoyl-CoA) (EC 1.3.99.3), encoded by WP_087020860.1 or WP_087021128.1 or WP_087027458.1 or WP_087029148.1 or WP_087029236.1 or WP_087029450.1 or WP_087030641.1 or WP_087031131.1.
- Hexadecenoyl-CoA (n-C16:1CoA) <-> Trans-Hexadec-2-enoyl-CoA in the cytosol. 3-cis-2-trans-enoyl-CoA isomerase (EC 5.3.3.8), encoded by WP_087020769.1 or WP_087022117.1 or WP_087023016.1 or WP_087023786.1 or WP_087023874.1 or WP_087025215.1 or WP_087028732.1.
- (S)-3-Hydroxyhexadecanoyl-CoA <-> H2O + Trans-Hexadec-2-enoyl-CoA in the cytosol. 3-hydroxyacyl-CoA dehydratase (3-hydroxyhexadecanoyl-CoA) (EC 4.2.1.74), encoded by WP_087020769.1 or WP_087022117.1 or WP_087023016.1 or WP_087023786.1 or WP_087023852.1 or WP_087023874.1 or WP_087025215.1 or WP_087026433.1 or WP_087028732.1.
- Butanoyl-CoA + FAD <-> Crotonoyl-CoA + FADH2 in the cytosol. Acyl-CoA dehydrogenase (butanoyl-CoA) (EC 1.3.99.3), encoded by WP_087020860.1 or WP_087021128.1 or WP_087027458.1 or WP_087029148.1 or WP_087029236.1 or WP_087029450.1 or WP_087030641.1 or WP_087031131.1.
- (S)-3-Hydroxybutanoyl-CoA <-> Crotonoyl-CoA + H2O in the cytosol. 3-hydroxyacyl-CoA dehydratase (3-hydroxybutanoyl-CoA) (EC 4.2.1.55), encoded by WP_087020769.1 or WP_087022117.1 or WP_087023016.1 or WP_087023786.1 or WP_087023874.1 or WP_087025215.1 or WP_087026433.1 or WP_087028732.1 or WP_087032869.1.
- FAD + Hexanoyl-CoA (n-C6:0CoA) <-> FADH2 + Trans-Hex-2-enoyl-CoA in the cytosol. Acyl-CoA dehydrogenase (hexanoyl-CoA) (EC 1.3.99.3), encoded by WP_087020860.1 or WP_087021128.1 or WP_087027458.1 or WP_087029148.1 or WP_087029236.1 or WP_087029450.1 or WP_087030641.1 or WP_087031131.1.
- (S)-3-Hydroxyhexanoyl-CoA <-> H2O + Trans-Hex-2-enoyl-CoA in the cytosol. 3-hydroxyacyl-CoA dehydratase (3-hydroxyhexanoyl-CoA) (EC 4.2.1.74), encoded by WP_087020769.1 or WP_087022117.1 or WP_087023016.1 or WP_087023786.1 or WP_087023852.1 or WP_087023874.1 or WP_087025215.1 or WP_087026433.1 or WP_087028732.1.
- FAD + Octanoyl-CoA (n-C8:0CoA) <-> FADH2 + Trans-Oct-2-enoyl-CoA in the cytosol. Acyl-CoA dehydrogenase (octanoyl-CoA) (EC 1.3.99.3), encoded by WP_087020860.1 or WP_087021128.1 or WP_087027458.1 or WP_087029148.1 or WP_087029236.1 or WP_087029450.1 or WP_087030641.1 or WP_087031131.1.
- (S)-3-Hydroxyoctanoyl-CoA <-> H2O + Trans-Oct-2-enoyl-CoA in the cytosol. 3-hydroxyacyl-CoA dehydratase (3-hydroxyoctanoyl-CoA) (EC 4.2.1.74), encoded by WP_087020769.1 or WP_087022117.1 or WP_087023016.1 or WP_087023786.1 or WP_087023852.1 or WP_087023874.1 or WP_087025215.1 or WP_087026433.1 or WP_087028732.1.
- Dodecanoyl-CoA (n-C12:0CoA) + FAD -> Trans-Dodec-2-enoyl-CoA + FADH2 in the cytosol. Acyl-CoA dehydrogenase (dodecanoyl-CoA) (EC 1.3.99.3), encoded by WP_087020860.1 or WP_087021128.1 or WP_087027458.1 or WP_087029148.1 or WP_087029236.1 or WP_087029450.1 or WP_087030641.1 or WP_087031131.1.
- (S)-3-Hydroxydodecanoyl-CoA <-> Trans-Dodec-2-enoyl-CoA + H2O in the cytosol. 3-hydroxyacyl-CoA dehydratase (3-hydroxydodecanoyl-CoA) (EC 4.2.1.74), encoded by WP_087020769.1 or WP_087022117.1 or WP_087023016.1 or WP_087023786.1 or WP_087023874.1 or WP_087025215.1 or WP_087026433.1 or WP_087028732.1.
- FAD + Tetradecanoyl-CoA (n-C14:0CoA) <-> FADH2 + Trans-Tetradec-2-enoyl-CoA in the cytosol. Acyl-CoA dehydrogenase (tetradecanoyl-CoA) (EC 1.3.99.3), encoded by WP_087020860.1 or WP_087021128.1 or WP_087027458.1 or WP_087029148.1 or WP_087029236.1 or WP_087029450.1 or WP_087030641.1 or WP_087031131.1.
- Tetradecenoyl-CoA (n-C14:1CoA) <-> Trans-Tetradec-2-enoyl-CoA in the cytosol. 3-cis-2-trans-enoyl-CoA isomerase (EC 5.3.3.8), encoded by WP_087020769.1 or WP_087022117.1 or WP_087023016.1 or WP_087023786.1 or WP_087023874.1 or WP_087025215.1 or WP_087028732.1.
- (S)-3-Hydroxytetradecanoyl-CoA <-> H2O + Trans-Tetradec-2-enoyl-CoA in the cytosol. 3-hydroxyacyl-CoA dehydratase (3-hydroxytetradecanoyl-CoA) (EC 4.2.1.74), encoded by WP_087020769.1 or WP_087022117.1 or WP_087023016.1 or WP_087023786.1 or WP_087023852.1 or WP_087023874.1 or WP_087025215.1 or WP_087026433.1 or WP_087028732.1.
- FAD + Stearoyl-CoA (n-C18:0CoA) <-> FADH2 + Trans-Octadec-2-enoyl-CoA in the cytosol. Acyl-CoA dehydrogenase (octadecanoyl-CoA), encoded by WP_087020860.1 or WP_087021128.1 or WP_087027458.1 or WP_087029148.1 or WP_087029236.1 or WP_087029450.1 or WP_087030641.1 or WP_087031131.1.
- Octadecenoyl-CoA (n-C18:1CoA) <-> Trans-Octadec-2-enoyl-CoA in the cytosol. 3-cis-2-trans-enoyl-CoA isomerase (EC 5.3.3.8), encoded by WP_087020769.1 or WP_087022117.1 or WP_087023016.1 or WP_087023786.1 or WP_087023874.1 or WP_087025215.1 or WP_087028732.1.
- (S)-3-Hydroxyoctadecanoyl-CoA <-> H2O + Trans-Octadec-2-enoyl-CoA in the cytosol. 3-hydroxyacyl-CoA dehydratase (3-hydroxyoctadecanoyl-CoA) (EC 4.2.1.134), encoded by WP_087020769.1 or WP_087022117.1 or WP_087023016.1 or WP_087023786.1 or WP_087023874.1 or WP_087025215.1 or WP_087028732.1.
- (S)-3-Hydroxydecanoyl-CoA <-> Trans-Dec-2-enoyl-CoA + H2O in the cytosol. 3-hydroxyacyl-CoA dehydratase (3-hydroxydecanoyl-CoA) (EC 4.2.1.74), encoded by WP_087020769.1 or WP_087022117.1 or WP_087023016.1 or WP_087023786.1 or WP_087023852.1 or WP_087023874.1 or WP_087025215.1 or WP_087026433.1 or WP_087028732.1.
- Decanoyl-CoA (n-C10:0CoA) + FAD <-> Trans-Dec-2-enoyl-CoA + FADH2 in the cytosol. Acyl-CoA dehydrogenase (decanoyl-CoA) (EC 1.3.99.3), encoded by WP_087020860.1 or WP_087021128.1 or WP_087027458.1 or WP_087029148.1 or WP_087029236.1 or WP_087029450.1 or WP_087030641.1 or WP_087031131.1.
- (S)-3-Hydroxybutanoyl-CoA + NAD+ -> Acetoacetyl-CoA + H+ + NADH in the cytosol. 3-hydroxyacyl-CoA dehydrogenase (acetoacetyl-CoA) (EC 1.1.1.35), encoded by WP_087026192.1.
- (S)-3-Hydroxyhexanoyl-CoA + NAD+ -> 3-Oxohexanoyl-CoA + H+ + NADH in the cytosol. 3-hydroxyacyl-CoA dehydrogenase (3-oxohexanoyl-CoA) (EC 1.1.1.35), encoded by WP_087026192.1.
- (S)-3-Hydroxyoctanoyl-CoA + NAD+ -> 3-Oxooctanoyl-CoA + H+ + NADH in the cytosol. 3-hydroxyacyl-CoA dehydrogenase (3-oxooctanoyl-CoA) (EC 1.1.1.35), encoded by WP_087026192.1.
- (S)-3-Hydroxydecanoyl-CoA + NAD+ -> 3-Oxodecanoyl-CoA + H+ + NADH in the cytosol. 3-hydroxyacyl-CoA dehydrogenase (3-oxodecanoyl-CoA) (EC 1.1.1.35), encoded by WP_087026192.1.
- (S)-3-Hydroxydodecanoyl-CoA + NAD+ -> 3-Oxododecanoyl-CoA + H+ + NADH in the cytosol. 3-hydroxyacyl-CoA dehydrogenase (3-oxododecanoyl-CoA) (EC 1.1.1.35), encoded by WP_087026192.1.
- 3-Oxododecanoyl-CoA + CoA -> Acetyl-CoA + Decanoyl-CoA (n-C10:0CoA) in the cytosol. Acetyl-CoA C-acyltransferase (decanoyl-CoA) (r) (EC 2.3.1.9), encoded by WP_087021135.1 or WP_087026221.1 or WP_087026424.1 or WP_087027648.1 or WP_087028725.1 or WP_087029494.1.
- (S)-3-Hydroxytetradecanoyl-CoA + NAD+ -> 3-Oxotetradecanoyl-CoA + H+ + NADH in the cytosol. 3-hydroxyacyl-CoA dehydrogenase (3-oxotetradecanoyl-CoA) (EC 1.1.1.35), encoded by WP_087026192.1.
- (S)-3-Hydroxyhexadecanoyl-CoA + NAD+ -> 3-Oxohexadecanoyl-CoA + H+ + NADH in the cytosol. 3-hydroxyacyl-CoA dehydrogenase (3-oxohexadecanoyl-CoA) (EC 1.1.1.35), encoded by WP_087026192.1.

Subsystem: Membrane Lipid Metabolism